# Arginine and proline metabolism - Martelella mediterranea
KEGG pathway mmed00330
Organism: Martelella mediterranea (Prokaryotes > Bacteria > Alphaproteobacteria > Martelella)
The steps and any description are KEGG's general ones. This genome's genes are matched to them by orthology.
Class: Metabolism > Amino acid metabolism

[Proline biosynthesis, glutamate => proline (module M00015, complete in this genome)]
1. L-Glutamate => L-Glutamyl 5-phosphate. ATP + L-Glutamate <=> ADP + L-Glutamyl 5-phosphate (R00239, EC 2.7.2.11). Catalysed by glutamate 5-kinase: proB (Mame_01759).
2. L-Glutamyl 5-phosphate => L-Glutamate 5-semialdehyde. L-Glutamate 5-semialdehyde + Orthophosphate + NADP+ <=> L-Glutamyl 5-phosphate + NADPH + H+ (R03313, EC 1.2.1.41). Catalysed by glutamate-5-semialdehyde dehydrogenase: proA_4 (Mame_01758).
3. L-Glutamate 5-semialdehyde <=> (S)-1-Pyrroline-5-carboxylate. L-Glutamate 5-semialdehyde <=> (S)-1-Pyrroline-5-carboxylate + H2O (R03314). Non-enzymatic.
4. (S)-1-Pyrroline-5-carboxylate <=> L-Proline. L-Proline + NADP+ <=> (S)-1-Pyrroline-5-carboxylate + NADPH + H+ (R01251, EC 1.5.1.2). Catalysed by pyrroline-5-carboxylate reductase: Mame_00730, proC (Mame_04024).

[Polyamine biosynthesis, arginine => ornithine => putrescine (module M00134, complete in this genome)]
1. L-Arginine => L-Ornithine. L-Arginine + H2O <=> L-Ornithine + Urea (R00551, EC 3.5.3.1). Catalysed by arginase: arcA_2 (Mame_00881).
2. L-Ornithine => Putrescine. L-Ornithine <=> Putrescine + CO2 (R00670, EC 4.1.1.17). Catalysed by ornithine decarboxylase: ldc (Mame_01404).

[Proline degradation, proline => glutamate (module M00970, complete in this genome)]
1. L-Proline => (S)-1-Pyrroline-5-carboxylate. L-Proline + Quinone <=> (S)-1-Pyrroline-5-carboxylate + Hydroquinone (R01253, EC 1.5.5.2). Catalysed by RHH-type transcriptional regulator, proline utilization regulon repressor / proline dehydrogenase / delta 1-pyrroline-5-carboxylate dehydrogenase: putA (Mame_02145).
2. (S)-1-Pyrroline-5-carboxylate <=> L-Glutamate 5-semialdehyde. L-Glutamate 5-semialdehyde <=> (S)-1-Pyrroline-5-carboxylate + H2O (R03314). Non-enzymatic.
3. L-Glutamate 5-semialdehyde => L-Glutamate. L-Glutamate 5-semialdehyde + NADP+ + H2O <=> L-Glutamate + NADPH + H+ (R13148, EC 1.2.1.88). Catalysed by RHH-type transcriptional regulator, proline utilization regulon repressor / proline dehydrogenase / delta 1-pyrroline-5-carboxylate dehydrogenase: putA.

[Further reactions]
N4-Acetylaminobutanal => 4-Acetamidobutanoate. N4-Acetylaminobutanal + NAD+ + H2O <=> 4-Acetamidobutanoate + NADH + H+ (R05050, EC 1.2.1.3). Catalysed by aldehyde dehydrogenase (NAD+): ald_1 (Mame_00824), ald_2 (Mame_00936), ald_3 (Mame_01416).
gamma-L-Glutamylputrescine => gamma-Glutamyl-gamma-aminobutyraldehyde. gamma-L-Glutamylputrescine + H2O + Oxygen <=> gamma-Glutamyl-gamma-aminobutyraldehyde + Ammonia + Hydrogen peroxide (R07415, EC 1.4.3.-). Catalysed by gamma-glutamylputrescine oxidase: puuB_1 (Mame_01241), puuB_2 (Mame_03250).
(S)-1-Pyrroline-5-carboxylate <=> L-Proline. L-Proline + NAD+ <=> (S)-1-Pyrroline-5-carboxylate + NADH + H+ (R01248, EC 1.5.1.2). Catalysed by pyrroline-5-carboxylate reductase: Mame_00730, proC.
4-Guanidinobutanamide => 4-Guanidinobutanoate. 4-Guanidinobutanamide + H2O <=> 4-Guanidinobutanoate + Ammonia (R03180, EC 3.5.1.4). Catalysed by amidase: gatA_2 (Mame_02854).
Octopine => L-Arginine. Octopine + H2O + Acceptor <=> L-Arginine + Pyruvate + Reduced acceptor (R12707). Catalysed by octopine oxidase subunit A: hcnB_1 (Mame_03286); octopine oxidase subunit B: hcnC_2 (Mame_03284).
L-Arginine => 5-Guanidino-2-oxopentanoate. L-Arginine + Pyruvate <=> 5-Guanidino-2-oxopentanoate + L-Alanine (R08197, EC 2.6.1.84). Catalysed by arginine:pyruvate transaminase: aruH (Mame_04622).
4-Aminobutyraldehyde => 4-Aminobutanoate. 4-Aminobutyraldehyde + NADP+ + H2O <=> 4-Aminobutanoate + NADPH + H+ (R01986, EC 1.2.1.3). Catalysed by aldehyde dehydrogenase (NAD+): ald_1, ald_2, ald_3.
4-Aminobutyraldehyde => 4-Aminobutanoate. 4-Aminobutyraldehyde + NAD+ + H2O <=> 4-Aminobutanoate + NADH + H+ (R02549, EC 1.2.1.3). Catalysed by aldehyde dehydrogenase (NAD+): ald_1, ald_2, ald_3.
Carboxyspermidine => Spermidine. Carboxyspermidine <=> Spermidine + CO2 (R09081, EC 4.1.1.96). Catalysed by carboxynorspermidine decarboxylase: nspC (Mame_00758).
Creatine => Urea + Sarcosine. Creatine + H2O <=> Sarcosine + Urea (R01566, EC 3.5.3.3). Catalysed by creatinase: Mame_02389.
Creatinine <=> Creatine. Creatinine + H2O <=> Creatine (R01884, EC 3.5.2.10). Catalysed by creatinine amidohydrolase: Mame_01430, crnA_1 (Mame_01616), crnA_2 (Mame_02845), crnA_3 (Mame_02866).
Creatinine => N-Methylhydantoin. Creatinine + H2O <=> N-Methylhydantoin + Ammonia (R02922, EC 3.5.4.21). Catalysed by cytosine/creatinine deaminase: codA_1 (Mame_01425), codA_2 (Mame_02843).
N-Methylhydantoin <=> N-Carbamoylsarcosine. ATP + N-Methylhydantoin + 2 H2O <=> ADP + Orthophosphate + N-Carbamoylsarcosine (R03187, EC 3.5.2.14). Catalysed by N-methylhydantoinase A: apc3_1 (Mame_00317), apc3_3 (Mame_04765); N-methylhydantoinase B: apc4_1 (Mame_00316), apc4_2 (Mame_04766).
L-Glutamate 5-semialdehyde => L-Glutamate. L-Glutamate 5-semialdehyde + NAD+ + H2O <=> L-Glutamate + NADH + H+ (R00245, EC 1.2.1.88). Catalysed by RHH-type transcriptional regulator, proline utilization regulon repressor / proline dehydrogenase / delta 1-pyrroline-5-carboxylate dehydrogenase: putA.
(S)-1-Pyrroline-5-carboxylate => L-Glutamate. (S)-1-Pyrroline-5-carboxylate + NAD+ + 2 H2O <=> L-Glutamate + NADH + H+ (R00707, EC 1.2.1.88). Catalysed by RHH-type transcriptional regulator, proline utilization regulon repressor / proline dehydrogenase / delta 1-pyrroline-5-carboxylate dehydrogenase: putA.
L-1-Pyrroline-3-hydroxy-5-carboxylate => Hydroxyproline. Hydroxyproline + NAD+ <=> L-1-Pyrroline-3-hydroxy-5-carboxylate + NADH + H+ (R03291, EC 1.5.1.2). Catalysed by pyrroline-5-carboxylate reductase: Mame_00730, proC.
L-1-Pyrroline-3-hydroxy-5-carboxylate => Hydroxyproline. Hydroxyproline + NADP+ <=> L-1-Pyrroline-3-hydroxy-5-carboxylate + NADPH + H+ (R03293, EC 1.5.1.2). Catalysed by pyrroline-5-carboxylate reductase: Mame_00730, proC.
L-4-Hydroxyglutamate semialdehyde => L-erythro-4-Hydroxyglutamate. L-erythro-4-Hydroxyglutamate + NADH + H+ <=> L-4-Hydroxyglutamate semialdehyde + NAD+ + H2O (R05051, EC 1.2.1.88). Catalysed by RHH-type transcriptional regulator, proline utilization regulon repressor / proline dehydrogenase / delta 1-pyrroline-5-carboxylate dehydrogenase: putA.
L-erythro-4-Hydroxyglutamate => (4R)-4-Hydroxy-2-oxoglutarate. L-erythro-4-Hydroxyglutamate + 2-Oxoglutarate <=> (4R)-4-Hydroxy-2-oxoglutarate + L-Glutamate (R05052, EC 2.6.1.1). Catalysed by aspartate aminotransferase: Mame_01720, Mame_01805, Mame_03421.
L-erythro-4-Hydroxyglutamate => (4R)-4-Hydroxy-2-oxoglutarate. D-Aspartate + (4R)-4-Hydroxy-2-oxoglutarate <=> Oxaloacetate + L-erythro-4-Hydroxyglutamate (R05053, EC 2.6.1.21). Catalysed by D-alanine transaminase: dat (Mame_00794).
L-1-Pyrroline-3-hydroxy-5-carboxylate => L-erythro-4-Hydroxyglutamate. L-1-Pyrroline-3-hydroxy-5-carboxylate + NAD+ + 2 H2O <=> L-erythro-4-Hydroxyglutamate + NADH + H+ (R04444, EC 1.2.1.88). Catalysed by RHH-type transcriptional regulator, proline utilization regulon repressor / proline dehydrogenase / delta 1-pyrroline-5-carboxylate dehydrogenase: putA.
L-1-Pyrroline-3-hydroxy-5-carboxylate => L-erythro-4-Hydroxyglutamate. L-1-Pyrroline-3-hydroxy-5-carboxylate + NADP+ + 2 H2O <=> L-erythro-4-Hydroxyglutamate + NADPH + H+ (R04445, EC 1.2.1.88). Catalysed by RHH-type transcriptional regulator, proline utilization regulon repressor / proline dehydrogenase / delta 1-pyrroline-5-carboxylate dehydrogenase: putA.
Carboxynorspermidine => Norspermidine. Carboxynorspermidine <=> Norspermidine + CO2 (R09082, EC 4.1.1.96). Catalysed by carboxynorspermidine decarboxylase: nspC.

[Modules complete in this genome]
Polyamine biosynthesis, arginine => ornithine => putrescine (M00134)
Proline biosynthesis, glutamate => proline (M00015)
Proline degradation, proline => glutamate (M00970)
